Glycine biosynthesis in Legionella waltersii

Class: Amino-acid biosynthesis. Proteins placed by automatic annotation (unreviewed entries).

Sub-pathway: glycine from L-serine
Step 1 of 1: glycine hydroxymethyltransferase (EC 2.1.2.1). Genes: glyA (Lwal_2834, A0A0W1A0M7)
  (6R)-5,10-methylene-5,6,7,8-tetrahydrofolate + glycine + H2O = (6S)-5,6,7,8-tetrahydrofolate + L-serine [RHEA:15481]
